Pathway: Pantothenate and CoA biosynthesis - Actibacterium sp. EMB200-NS6
KEGG pathway con00770
Organism: Actibacterium sp. EMB200-NS6 (Prokaryotes > Bacteria > Alphaproteobacteria > Actibacterium)
Derived from the reference map by orthology, which does not show that the pathway is active here.
Only part of this genome's gene assignments is listed here.
Class: Metabolism > Metabolism of cofactors and vitamins

Coenzyme A biosynthesis, pantothenate => CoA (module M00120, complete in this genome)
(1) Pantothenate => D-4'-Phosphopantothenate. ATP + Pantothenate <=> ADP + D-4'-Phosphopantothenate (R03018, EC 2.7.1.33). Catalysed by type III pantothenate kinase: TQ29_06420.
(2) D-4'-Phosphopantothenate => (R)-4'-Phosphopantothenoyl-L-cysteine. CTP + D-4'-Phosphopantothenate + L-Cysteine <=> CMP + Diphosphate + (R)-4'-Phosphopantothenoyl-L-cysteine (R04231, EC 6.3.2.5). Catalysed by phosphopantothenoylcysteine decarboxylase / phosphopantothenate---cysteine ligase: TQ29_02650.
(3) (R)-4'-Phosphopantothenoyl-L-cysteine => Pantetheine 4'-phosphate. (R)-4'-Phosphopantothenoyl-L-cysteine <=> Pantetheine 4'-phosphate + CO2 (R03269, EC 4.1.1.36). Catalysed by phosphopantothenoylcysteine decarboxylase / phosphopantothenate---cysteine ligase: TQ29_02650.
(4) Pantetheine 4'-phosphate <=> Dephospho-CoA. ATP + Pantetheine 4'-phosphate <=> Diphosphate + Dephospho-CoA (R03035, EC 2.7.7.3). Catalysed by pantetheine-phosphate adenylyltransferase: TQ29_10785.
(5) Dephospho-CoA => CoA. ATP + Dephospho-CoA <=> ADP + CoA (R00130, EC 2.7.1.24). Catalysed by dephospho-CoA kinase: TQ29_00165.

Pyrimidine degradation, uracil => beta-alanine, thymine => 3-aminoisobutanoate (module M00046, complete in this genome)
(1) Uracil <=> 5,6-Dihydrouracil. 5,6-Dihydrouracil + NAD+ <=> Uracil + NADH + H+ (R00977, EC 1.3.1.1). Catalysed by dihydropyrimidine dehydrogenase (NAD+) subunit PreT: TQ29_13095; dihydropyrimidine dehydrogenase (NAD+) subunit PreA: TQ29_13090.
(2) 5,6-Dihydrouracil => 3-Ureidopropionate. 5,6-Dihydrouracil + H2O <=> 3-Ureidopropionate (R02269, EC 3.5.2.2). Catalysed by dihydropyrimidinase: TQ29_13065.
(3) 3-Ureidopropionate => beta-Alanine. 3-Ureidopropionate + H2O <=> beta-Alanine + CO2 + Ammonia (R00905, EC 3.5.1.6). Catalysed by beta-ureidopropionase / N-carbamoyl-L-amino-acid hydrolase: TQ29_07935, TQ29_13075.
(4) New starting compound: Thymine => (R)-5,6-Dihydrothymine. (R)-5,6-Dihydrothymine + NAD+ <=> Thymine + NADH + H+ (R11026, EC 1.3.1.1). Catalysed by dihydropyrimidine dehydrogenase (NAD+) subunit PreT: TQ29_13095; dihydropyrimidine dehydrogenase (NAD+) subunit PreA: TQ29_13090.
(5) (R)-5,6-Dihydrothymine => (R)-3-Ureidoisobutyrate. (R)-5,6-Dihydrothymine + H2O <=> (R)-3-Ureidoisobutyrate (R03055, EC 3.5.2.2). Catalysed by dihydropyrimidinase: TQ29_13065.
(6) (R)-3-Ureidoisobutyrate => (R)-3-Amino-2-methylpropanoate. (R)-3-Ureidoisobutyrate + H2O <=> (R)-3-Amino-2-methylpropanoate + CO2 + Ammonia (R04666, EC 3.5.1.6). Catalysed by beta-ureidopropionase / N-carbamoyl-L-amino-acid hydrolase: TQ29_07935, TQ29_13075.

Pantothenate biosynthesis, valine/L-aspartate => pantothenate (module M00119, partly present)
(1) L-Valine <=> 3-Methyl-2-oxobutanoic acid. L-Valine + 2-Oxoglutarate <=> 3-Methyl-2-oxobutanoic acid + L-Glutamate (R01214, EC 2.6.1.42). Catalysed by branched-chain amino acid aminotransferase: TQ29_02575, TQ29_17330.
(2) 3-Methyl-2-oxobutanoic acid => 2-Dehydropantoate. 5,10-Methylenetetrahydrofolate + 3-Methyl-2-oxobutanoic acid + H2O <=> Tetrahydrofolate + 2-Dehydropantoate (R01226, EC 2.1.2.11). Catalysed by 3-methyl-2-oxobutanoate hydroxymethyltransferase: TQ29_14580.
(3) 2-Dehydropantoate <=> (R)-Pantoate. Reaction R02472.
(4) New starting compound: L-Aspartate => beta-Alanine. Reaction R00489.
(5) (R)-Pantoate + beta-Alanine => Pantothenate. ATP + (R)-Pantoate + beta-Alanine <=> AMP + Diphosphate + Pantothenate (R02473, EC 6.3.2.1). Catalysed by pantoate--beta-alanine ligase: TQ29_14575.

Further reactions
3-Aminopropanal => beta-Alanine. 3-Aminopropanal + NAD+ + H2O <=> beta-Alanine + NADH + H+ (R00904, EC 1.2.1.3). Catalysed by aldehyde dehydrogenase (NAD+): TQ29_05675, TQ29_11680, TQ29_11935, TQ29_14555, TQ29_16845.
Pantetheine 4'-phosphate <=> Dephospho-CoA. Dephospho-CoA + H2O <=> Pantetheine 4'-phosphate + AMP (R03036, EC 3.6.1.9). Catalysed by nucleoside triphosphate diphosphatase: TQ29_08320.
CoA + Apo-[acyl-carrier protein] => Acyl-carrier protein + Adenosine 3',5'-bisphosphate. CoA + Apo-[acyl-carrier protein] <=> Adenosine 3',5'-bisphosphate + Acyl-carrier protein (R01625, EC 2.7.8.7). Catalysed by holo-[acyl-carrier protein] synthase: TQ29_01710.
Pyruvate => (S)-2-Acetolactate. (S)-2-Acetolactate + CO2 <=> 2 Pyruvate (R00226, EC 2.2.1.6). Catalysed by acetolactate synthase I/II/III large subunit: TQ29_10485; acetolactate synthase I/III small subunit: TQ29_10490.
(S)-2-Acetolactate => (R)-2,3-Dihydroxy-3-methylbutanoate. (R)-2,3-Dihydroxy-3-methylbutanoate + NADP+ <=> (S)-2-Acetolactate + NADPH + H+ (R04439, EC 1.1.1.86). Catalysed by ketol-acid reductoisomerase: TQ29_11815.
(R)-2,3-Dihydroxy-3-methylbutanoate => 3-Methyl-2-oxobutanoic acid. (R)-2,3-Dihydroxy-3-methylbutanoate <=> 3-Methyl-2-oxobutanoic acid + H2O (R04441, EC 4.2.1.9). Catalysed by dihydroxy-acid dehydratase: TQ29_01425.
Pantetheine => Pantetheine 4'-phosphate. ATP + Pantetheine <=> ADP + Pantetheine 4'-phosphate (R02971, EC 2.7.1.33). Catalysed by type III pantothenate kinase: TQ29_06420.
N-((R)-Pantothenoyl)-L-cysteine => (R)-4'-Phosphopantothenoyl-L-cysteine. ATP + N-((R)-Pantothenoyl)-L-cysteine <=> ADP + (R)-4'-Phosphopantothenoyl-L-cysteine (R04391, EC 2.7.1.33). Catalysed by type III pantothenate kinase: TQ29_06420.

Modules complete in this genome
Valine/isoleucine biosynthesis, pyruvate => valine / 2-oxobutanoate => isoleucine (M00019)
Pyrimidine degradation, uracil => beta-alanine, thymine => 3-aminoisobutanoate (M00046)
Coenzyme A biosynthesis, pantothenate => CoA (M00120)
